Organism: Candidatus Halobonum tyrrellensis G22. Proteins placed by automatic annotation (unreviewed entries).

Sub-pathway: L-homoserine from L-aspartate
Step 1 of 3: aspartate kinase (EC 2.7.2.4). Genes: K933_11391 (V4IXM8)
  L-aspartate + ATP = 4-phospho-L-aspartate + ADP [RHEA:23776]

Sub-pathway: O-acetyl-L-homoserine from L-homoserine
Step 1 of 1: homoserine O-acetyltransferase (EC 2.3.1.31). Genes: metXA (K933_03470, V4HNT3)
  L-homoserine + acetyl-CoA = O-acetyl-L-homoserine + CoA [RHEA:13701]

Not placed at a step:
Other members. Genes: K933_13429 (V4HC13)

Pathway: L-methionine biosynthesis via de novo pathway (amino-acid biosynthesis) in Candidatus Halobonum tyrrellensis G22.
